A KEGG organism pathway
Organism: Zalophus californianus (California sea lion) (Eukaryotes > Animals > Mammals > Carnivora) (part 2 of 2)
The steps and any description are KEGG's general ones. This genome's genes are matched to them by orthology.

Genes:
* AKT3 (113932035): RAC-gamma serine/threonine-protein kinase isoform X1 [K04456; EC 2.7.11.1]
* AKT2 (113935537): RAC-beta serine/threonine-protein kinase isoform X1 [K04456; EC 2.7.11.1]
* MECOM (113916913): histone-lysine N-methyltransferase MECOM isoform X1 [K04462; EC 2.1.1.367]
* CHUK (113923411): inhibitor of nuclear factor kappa-B kinase subunit alpha isoform X1 [K04467; EC 2.7.11.10]
* NFKB2 (113923941): nuclear factor NF-kappa-B p100 subunit isoform X1 [K04469]
* RAD51 (113909965): DNA repair protein RAD51 homolog 1 [K04482]
* TCF7L1 (113938298): transcription factor 7-like 1 isoform X1 [K04490]
* TCF7L2 (113923025): transcription factor 7-like 2 isoform X1 [K04491]
* LEF1 (113925268): lymphoid enhancer-binding factor 1 isoform X1 [K04492]
* CTBP2 (113919408): LOW QUALITY PROTEIN: C-terminal-binding protein 2 [K04496; EC 1.1.1.428]
* CTBP1 (113925127): C-terminal-binding protein 1 isoform X1 [K04496; EC 1.1.1.428]
* EP300 (113921697): histone acetyltransferase p300 isoform X1 [K04498; EC 2.3.1.48]
* CREBBP (113931903): CREB-binding protein isoform X1 [K04498; EC 2.3.1.48]
* SMAD2 (113913242): mothers against decapentaplegic homolog 2 isoform X1 [K04500]
* SMAD4 (113912422): mothers against decapentaplegic homolog 4 isoform X1 [K04501]
* CCND1 (113914083): G1/S-specific cyclin-D1 [K04503]
* PPARD (113927340): peroxisome proliferator-activated receptor delta [K04504]
* RHOA (113916294): transforming protein RhoA [K04513]
* 113930801: Ras homolog gene family, member A [K04513]
* ROCK1 (113912439): rho-associated protein kinase 1 isoform X1 [K04514; EC 2.7.11.39]
* CAMK2B (113911484): calcium/calmodulin-dependent protein kinase type II subunit beta isoform X1 [K04515; EC 2.7.11.17]
* CAMK2G (113921368): calcium/calmodulin-dependent protein kinase type II subunit gamma isoform X1 [K04515; EC 2.7.11.17]
* CAMK2D (113925843): calcium/calmodulin-dependent protein kinase type II subunit delta isoform X1 [K04515; EC 2.7.11.17]
* CAMK2A (113929050): calcium/calmodulin-dependent protein kinase type II subunit alpha isoform X1 [K04515; EC 2.7.11.17]
* GNB1 (113939549): guanine nucleotide-binding protein G(I)/G(S)/G(T) subunit beta-1 [K04536]
* 113910568: guanine nucleotide-binding protein G(I)/G(S)/G(T) subunit beta-2 [K04537]
* 113930871: guanine nucleotide-binding protein G(I)/G(S)/G(T) subunit beta-2 [K04537]
* GNB2 (113933707): guanine nucleotide-binding protein G(I)/G(S)/G(T) subunit beta-2 [K04537]
* GNB4 (113917860): guanine nucleotide-binding protein subunit beta-4 [K04538]
* GNB5 (113910139): guanine nucleotide-binding protein subunit beta-5 [K04539]
* GNG3 (113914021): guanine nucleotide-binding protein G(I)/G(S)/G(O) subunit gamma-3 [K04540]
* GNG4 (113923917): guanine nucleotide-binding protein G(I)/G(S)/G(O) subunit gamma-4 [K04541]
* 113920778: guanine nucleotide-binding protein G(I)/G(S)/G(O) subunit gamma-5 [K04542]
* GNG5 (113938552): guanine nucleotide-binding protein G(I)/G(S)/G(O) subunit gamma-5 [K04542]
* GNG7 (113916388): guanine nucleotide-binding protein G(I)/G(S)/G(O) subunit gamma-7 [K04543]
* GNG8 (113936668): guanine nucleotide-binding protein G(I)/G(S)/G(O) subunit gamma-8 [K04544]
* 113921542: guanine nucleotide-binding protein G(I)/G(S)/G(O) subunit gamma-10 [K04545]
* 113924224: guanine nucleotide-binding protein G(I)/G(S)/G(O) subunit gamma-10 [K04545]
* GNG10 (113934076): guanine nucleotide-binding protein G(I)/G(S)/G(O) subunit gamma-10 [K04545]
* 118356752: guanine nucleotide-binding protein G(I)/G(S)/G(O) subunit gamma-10 [K04545]
* 113908830: guanine nucleotide-binding protein G(I)/G(S)/G(O) subunit gamma-11 [K04546]
* GNG11 (113911303): guanine nucleotide-binding protein G(I)/G(S)/G(O) subunit gamma-11 [K04546]
* 113925046: guanine nucleotide-binding protein G(I)/G(S)/G(O) subunit gamma-11 [K04546]
* GNG13 (113933485): guanine nucleotide-binding protein G(I)/G(S)/G(O) subunit gamma-13 isoform X1 [K04547]
* GNGT1 (113911302): guanine nucleotide-binding protein G(T) subunit gamma-T1 [K04548]
* GNGT2 (113939476): guanine nucleotide-binding protein G(I)/G(S)/G(O) subunit gamma-T2 [K04549]
* BCL2L1 (113936987): bcl-2-like protein 1 [K04570]
* GNAI1 (113911420): guanine nucleotide-binding protein G(i) subunit alpha-1 [K04630]
* GNAI2 (113917448): guanine nucleotide-binding protein G(i) subunit alpha-2 [K04630]
* GNAI3 (113930637): guanine nucleotide-binding protein G(i) subunit alpha [K04630]
* GNAS (113936966): guanine nucleotide-binding protein G(s) subunit alpha isoforms XLas isoform X1 [K04632]
* 113936968: guanine nucleotide-binding protein G(s) subunit alpha [K04632]
* GNAQ (113934691): guanine nucleotide-binding protein G(q) subunit alpha [K04634]
* GNA11 (113917830): guanine nucleotide-binding protein subunit alpha-11 [K04635]
* GNA13 (113939205): guanine nucleotide-binding protein subunit alpha-13 [K04639]
* BMP4 (113910450): bone morphogenetic protein 4 isoform X1 [K04662]
* TGFBR1 (113934484): LOW QUALITY PROTEIN: TGF-beta receptor type-1 [K04674; EC 2.7.11.30]
* SP1 (113921297): transcription factor Sp1 [K04684]
* CDKN2B (113934560): cyclin-dependent kinase 4 inhibitor B isoform X1 [K04685]
* IFNG (113922097): interferon gamma isoform X1 [K04687]
* RPS6KB1 (113908204): ribosomal protein S6 kinase beta-1 isoform X1 [K04688; EC 2.7.11.1]
* RPS6KB2 (113914285): ribosomal protein S6 kinase beta-2 isoform X1 [K04688; EC 2.7.11.1]
* STAT3 (113939486): signal transducer and activator of transcription 3 isoform X1 [K04692]
* PIM1 (113927583): serine/threonine-protein kinase pim-1 [K04702; EC 2.7.11.1]
* CBL (113914209): E3 ubiquitin-protein ligase CBL isoform X1 [K04707; EC 2.3.2.27]
* XIAP (113930311): E3 ubiquitin-protein ligase XIAP [K04725; EC 2.3.2.27]
* BID (113922975): BH3-interacting domain death agonist isoform X1 [K04726]
* NFKBIA (113910226): NF-kappa-B inhibitor alpha isoform X1 [K04734]
* RELA (113914948): transcription factor p65 [K04735]
* 113928606: interleukin 3 [K04736]
* IL3RA (113931469): interleukin-3 receptor subunit alpha isoform X1 [K04737]
* CSF2RB (113921928): cytokine receptor common subunit beta [K04738]
* IL6R (113932706): interleukin-6 receptor subunit alpha isoform X1 [K05055]
* IL6ST (113929940): interleukin 6 signal transducer [K05060]
* CSF3R (113916632): granulocyte colony-stimulating factor receptor isoform X1 [K05061]
* IL12RB1 (113918270): interleukin 12 receptor beta-1 [K05063]
* IL12RB2 (113927979): interleukin 12 receptor beta-2 [K05064]
* IL23R (113913593): interleukin 23 receptor [K05065]
* 113930172: granulocyte-macrophage colony-stimulating factor receptor subunit alpha-like [K05066]
* IL5RA (113918101): interleukin 5 receptor alpha [K05067]
* IL2RA (113922120): interleukin-2 receptor subunit alpha isoform X1 [K05068]
* IL2RB (113923121): interleukin-2 receptor subunit beta isoform X1 [K05069]
* IL2RG (113930805): cytokine receptor common subunit gamma [K05070]
* IL4R (113932298): interleukin-4 receptor subunit alpha isoform X1 [K05071]
* IL7R (113929577): interleukin-7 receptor subunit alpha isoform X1 [K05072]
* IL15RA (113921366): interleukin 15 receptor alpha [K05074]
* IL13RA1 (113930591): interleukin 13 receptor alpha-1 [K05076]
* EPOR (113917683): erythropoietin receptor isoform X1 [K05079]
* ERBB2 (113939823): receptor tyrosine-protein kinase erbB-2 [K05083; EC 2.7.10.1]
* IGF1R (113909166): insulin-like growth factor 1 receptor [K05087; EC 2.7.10.1]
* PDGFRB (113929051): platelet-derived growth factor receptor beta isoform X1 [K05089; EC 2.7.10.1]
* CSF1R (113928740): macrophage colony-stimulating factor 1 receptor [K05090; EC 2.7.10.1]
* KIT (113924318): mast/stem cell growth factor receptor Kit isoform X1 [K05091; EC 2.7.10.1]
* FLT3 (113919946): receptor-type tyrosine-protein kinase FLT3 isoform X1 [K05092; EC 2.7.10.1]
* FGFR2 (113922030): fibroblast growth factor receptor 2 isoform X1 [K05093; EC 2.7.10.1]
* FGFR3 (113925082): fibroblast growth factor receptor 3 isoform X1 [K05094; EC 2.7.10.1]
* FGFR4 (113929012): fibroblast growth factor receptor 4 [K05095; EC 2.7.10.1]
* FLT4 (113929766): vascular endothelial growth factor receptor 3 isoform X1 [K05097; EC 2.7.10.1]
* MET (113911366): hepatocyte growth factor receptor isoform X1 [K05099; EC 2.7.10.1]
* ALK (113937534): ALK tyrosine kinase receptor [K05119; EC 2.7.10.1]
* RET (113919740): proto-oncogene tyrosine-protein kinase receptor Ret isoform X1 [K05126; EC 2.7.10.1]
* IFNAR1 (113918089): interferon alpha/beta receptor 1 isoform X1 [K05130]
* IFNAR2 (113916429): interferon alpha/beta receptor 2 isoform X1 [K05131]
* IFNGR1 (113927325): LOW QUALITY PROTEIN: interferon gamma receptor 1 [K05132]
* IFNGR2 (113918583): interferon gamma receptor 2 [K05133]
* IL6 (113911910): interleukin-6 [K05405]
* IL12A (113916510): interleukin-12 subunit alpha isoform X1 [K05406]
* 113912225: interferon alpha [K05414]
* 113934655: interferon alpha [K05414]
* 113934667: interferon alpha [K05414]
* 113934678: interferon alpha [K05414]
* 113934682: interferon alpha [K05414]
* 113934985: interferon alpha [K05414]
* IL12B (113929340): interleukin-12 subunit beta [K05425]
* IL23A (113922227): interleukin 23 subunit alpha [K05426]
* IL5 (113929951): interleukin 5 [K05428]
* IL2 (113925933): interleukin-2 [K05429]
* IL4 (113929402): interleukin-4 [K05430]
* IL7 (113933467): interleukin-7 isoform X1 [K05431]
* IL15 (113925798): interleukin 15 [K05433]
* IL13 (113928605): interleukin 13 [K05435]
* EPO (113933601): erythropoietin [K05437]
* VEGFA (113927959): vascular endothelial growth factor A [K05448]
* VEGFC (113924071): vascular endothelial growth factor C isoform X1 [K05449]
* VEGFD (113931206): vascular endothelial growth factor D [K05449]
* FLT3LG (113935281): fms-related tyrosine kinase 3 ligand isoform X1 [K05454]
* IGF1 (113922232): insulin-like growth factor I isoform X1 [K05459]
* HGF (113911759): hepatocyte growth factor isoform X1 [K05460]
* KITLG (113921944): kit ligand isoform X1 [K05461]
* LAMC1 (113932092): laminin subunit gamma-1 isoform X1 [K05635]
* LAMB1 (113911882): laminin subunit beta-1 [K05636]
* LAMA1 (113913157): laminin subunit alpha-1 [K05637]
* LAMA2 (113927036): laminin subunit alpha-2 isoform X1 [K05637]
* NFE2L2 (113919460): nuclear factor erythroid 2-related factor 2 isoform X1 [K05638]
* CDH1 (113935979): cadherin 1, type 1, E-cadherin [K05689]
* CTNNA3 (113922759): catenin alpha [K05691]
* CTNNA1 (113929724): catenin alpha [K05691]
* CTNNA2 (113937629): catenin alpha [K05691]
* FN1 (113919318): fibronectin isoform X1 [K05717]
* ITGB1 (113921510): integrin beta-1 isoform X1 [K05719]
* PTK2 (113910123): focal adhesion kinase 1 isoform X1 [K05725; EC 2.7.10.2]
* PLCB2 (113909205): 1-phosphatidylinositol 4,5-bisphosphate phosphodiesterase beta-2 isoform X1 [K05858; EC 3.1.4.11]
* PLCB3 (113915286): 1-phosphatidylinositol 4,5-bisphosphate phosphodiesterase beta-3 [K05858; EC 3.1.4.11]
* PLCB1 (113937245): 1-phosphatidylinositol 4,5-bisphosphate phosphodiesterase beta-1 isoform X1 [K05858; EC 3.1.4.11]
* PLCB4 (113937989): 1-phosphatidylinositol 4,5-bisphosphate phosphodiesterase beta-4 isoform X1 [K05858; EC 3.1.4.11]
* PLCG2 (113936075): 1-phosphatidylinositol 4,5-bisphosphate phosphodiesterase gamma-2 [K05859; EC 3.1.4.11]
* DLL4 (113910000): delta [K06051]
* DLL1 (113927703): delta [K06051]
* DLL3 (113936247): delta [K06051]
* JAG1 (113937694): LOW QUALITY PROTEIN: protein jagged-1 [K06052]
* HES1 (113917247): transcription factor HES-1 [K06054]
* HES5 (113912007): transcription factor HES-5 [K06055]
* HDAC2 (113927248): histone deacetylase 2 isoform X1 [K06067; EC 3.5.1.98]
* 113930489: LOW QUALITY PROTEIN: histone deacetylase 2-like [K06067; EC 3.5.1.98]
* HDAC1 (113932692): histone deacetylase 1 [K06067; EC 3.5.1.98]
* PTCH1 (113934486): protein patched homolog 1 isoform X1 [K06225]
* SMO (113911818): smoothened homolog isoform X1 [K06226]
* SUFU (113923896): suppressor of fused homolog isoform X1 [K06229]
* GLI3 (113911745): transcriptional activator GLI3 isoform X1 [K06230]
* HHIP (113925083): hedgehog interacting protein [K06231]
* COL4A4 (113919931): collagen alpha-4(IV) chain isoform X1 [K06237]
* COL4A3 (113919967): collagen alpha-3(IV) chain isoform X1 [K06237]
* COL4A1 (113920081): LOW QUALITY PROTEIN: collagen alpha-1(IV) chain [K06237]
* COL4A2 (113920510): collagen alpha-2(IV) chain isoform X1 [K06237]
* COL4A6 (113931429): collagen alpha-6(IV) chain isoform X1 [K06237]
* COL4A5 (113931430): collagen alpha-5(IV) chain isoform X1 [K06237]
* LAMA3 (113912921): laminin subunit alpha-3 isoform X1 [K06240]
* LAMA5 (113938536): laminin subunit alpha-5 [K06240]
* LAMA4 (113926702): laminin subunit alpha-4 isoform X1 [K06241]
* LAMB2 (113916549): laminin subunit beta-2 isoform X1 [K06243]
* LAMB3 (113932254): laminin subunit beta-3 [K06244]
* LAMB4 (113911883): laminin subunit beta-4 [K06245]
* LAMC2 (113931997): laminin subunit gamma-2 [K06246]
* LAMC3 (113935130): LOW QUALITY PROTEIN: laminin subunit gamma-3 [K06247]
* ITGA2B (113908302): integrin alpha-IIb [K06476]
* ITGA2 (113928431): integrin alpha-2 [K06481]
* ITGA3 (113908138): integrin alpha-3 [K06482]
* ITGA6 (113919387): integrin alpha-6 isoform X1 [K06485]
* ITGAV (113919409): integrin alpha-V isoform X1 [K06487]
* RB1 (113919651): retinoblastoma-associated protein isoform X1 [K06618]
* ABL1 (113934229): tyrosine-protein kinase ABL1 isoform X1 [K06619; EC 2.7.10.2]
* E2F3 (113927180): transcription factor E2F3 isoform X1 [K06620]
* CDKN1B (113922890): cyclin-dependent kinase inhibitor 1B [K06624]
* CDKN1A (113927327): cyclin-dependent kinase inhibitor 1 [K06625]
* CCNE2 (113930564): G1/S-specific cyclin-E2 isoform X1 [K06626]
* CCNE1 (113936714): G1/S-specific cyclin-E1 isoform X1 [K06626]
* CCNA1 (113920890): cyclin-A1 [K06627]
* CCNA2 (113924241): cyclin-A2 [K06627]
* 113925370: cyclin-A [K06627]
* MDM2 (113921844): E3 ubiquitin-protein ligase Mdm2 isoform X1 [K06643; EC 2.3.2.27]
* DCC (113913319): deleted in colorectal carcinoma [K06765]
* FOXO1 (113919482): forkhead box protein O1 [K07201]
* MTOR (113929550): serine/threonine-protein kinase mTOR isoform X1 [K07203; EC 2.7.11.1]
* IKBKB (113924180): LOW QUALITY PROTEIN: inhibitor of nuclear factor kappa-B kinase subunit beta [K07209; EC 2.7.11.10]
* 113930597: inhibitor of nuclear factor kappa-B kinase subunit gamma [K07210]
* IKBKG (113930605): NF-kappa-B essential modulator isoform X1 [K07210]
* 118356554: inhibitor of nuclear factor kappa-B kinase subunit gamma [K07210]
* SLC2A1 (113930851): MFS transporter, SP family, solute carrier family 2 (facilitated glucose transporter), member 1 [K07299]
* ARHGEF12 (113915523): rho guanine nucleotide exchange factor 12 isoform X1 [K07532]
* GNB3 (113921349): guanine nucleotide-binding protein G(I)/G(S)/G(T) subunit beta-3 isoform X1 [K07825]
* GNG2 (113910148): guanine nucleotide-binding protein G(I)/G(S)/G(O) subunit gamma-2 [K07826]
* KRAS (113921792): GTPase KRas isoform X1 [K07827]
* NRAS (113931879): GTPase NRas [K07828]
* RALA (113911639): Ras-related protein Ral-A [K07834]
* 113924333: Ras-related protein Ral-A [K07834]
* RALB (113920644): Ras-related protein Ral-B [K07835]
* RAC2 (113922696): ras-related C3 botulinum toxin substrate 2 isoform X1 [K07860]
* RAC3 (113908122): ras-related C3 botulinum toxin substrate 3 isoform X1 [K07861]
* RASSF5 (113932735): Ras association domain-containing protein 5 [K08015]
* ADCY1 (113911474): adenylate cyclase type 1 [K08041; EC 4.6.1.1]
* ADCY2 (113929853): adenylate cyclase type 2 [K08042; EC 4.6.1.1]
* ADCY3 (113937275): adenylate cyclase type 3 isoform X1 [K08043; EC 4.6.1.1]
* ADCY4 (113908984): adenylate cyclase type 4 isoform X1 [K08044; EC 4.6.1.1]
* ADCY5 (113917313): adenylate cyclase type 5 [K08045; EC 4.6.1.1]
* ADCY6 (113922228): adenylate cyclase type 6 isoform X1 [K08046; EC 4.6.1.1]
* ADCY7 (113935770): adenylate cyclase type 7 isoform X1 [K08047; EC 4.6.1.1]
* ADCY8 (113934371): adenylate cyclase type 8 isoform X1 [K08048; EC 4.6.1.1]
* ADCY9 (113932237): adenylate cyclase type 9 [K08049; EC 4.6.1.1]
* HIF1A (113908556): hypoxia-inducible factor 1-alpha isoform X1 [K08268]
* RUNX1 (113916631): runt-related transcription factor 1 isoform X1 [K08367]
* LPAR5 (113921318): lysophosphatidic acid receptor 5 [K08390]
* RXRA (113934741): retinoic acid receptor RXR-alpha isoform X1 [K08524]
* RXRB (113926428): retinoic acid receptor RXR-beta isoform X1 [K08525]
* RXRG (113933383): retinoic acid receptor RXR-gamma isoform X1 [K08526]
* RARA (113939435): retinoic acid receptor alpha [K08527]
* RARB (113918648): retinoic acid receptor beta isoform X2 [K08528]
* PPARG (113918247): peroxisome proliferator-activated receptor gamma isoform X1 [K08530]
* ESR1 (113927528): estrogen receptor alpha [K08550]
* ESR2 (113910468): estrogen receptor beta [K08551]
* AR (113931049): androgen receptor [K08557]
* BIRC5 (113908303): baculoviral IAP repeat-containing protein 5 [K08731]
* RALGDS (113934764): ral guanine nucleotide dissociation stimulator [K08732]
* 113938139: ral guanine nucleotide dissociation stimulator [K08732]
* APPL1 (113916861): DCC-interacting protein 13 alpha [K08733]
* MLH1 (113918772): DNA mismatch repair protein Mlh1 isoform X1 [K08734]
* MSH2 (113938212): DNA mismatch repair protein Msh2 [K08735]
* MSH3 (113929320): LOW QUALITY PROTEIN: DNA mismatch repair protein Msh3 [K08736]
* MSH6 (113938230): DNA mismatch repair protein Msh6 isoform X1 [K08737]
* 113911261: cytochrome c [K08738]
* 113926974: cytochrome c [K08738]
* RALBP1 (113912714): RalA-binding protein 1 [K08773]
* TGFA (113938191): protransforming growth factor alpha isoform X1 [K08774]
* BRCA2 (113920052): breast cancer type 2 susceptibility protein isoform X1 [K08775]
* DAPK2 (113909570): death-associated protein kinase 2 isoform X4 [K08803; EC 2.7.11.1]
* DAPK3 (113918051): death-associated protein kinase 3 isoform X1 [K08803; EC 2.7.11.1]
* DAPK1 (113934331): death-associated protein kinase 1 isoform X1 [K08803; EC 2.7.11.1]
* PIM2 (113931536): serine/threonine-protein kinase pim-2 isoform X1 [K08806; EC 2.7.11.1]
* ARAF (113930205): serine/threonine-protein kinase A-Raf [K08845; EC 2.7.11.1]
* BCR (113912414): breakpoint cluster region protein [K08878; EC 2.7.11.1]
* CEBPA (113936709): CCAAT/enhancer binding protein (C/EBP), alpha [K09055]
* HEYL (113909919): hairy/enhancer-of-split related with YRPW motif-like protein [K09091]
* HEY2 (113927625): hairy/enhancer-of-split related with YRPW motif protein 2 isoform X1 [K09091]
* HEY1 (113932981): hairy/enhancer-of-split related with YRPW motif protein 1 [K09091]
* EPAS1 (113937131): hypoxia-inducible factor 2 alpha [K09095]
* ARNT (113915092): aryl hydrocarbon receptor nuclear translocator isoform X1 [K09097]
* NCOA1 (113937321): nuclear receptor coactivator 1 isoform X1 [K09101; EC 2.3.1.48]
* CCDC6 (113923552): coiled-coil domain-containing protein 6 [K09288]
* NCOA4 (113918652): nuclear receptor coactivator 4 [K09289]
* 113939798: nuclear receptor coactivator 4 [K09289]
* 113925838: tropomyosin 3 [K09290]
* TPM3 (113931949): tropomyosin 3 [K09290]
* TPR (113932921): nucleoprotein TPR isoform X1 [K09291]
* TFG (113916109): protein TFG [K09292]
* 113922233: protein TFG [K09292]
* PAX8 (113937626): paired box protein 8 [K09293]
* NKX3-1 (113924751): homeobox protein Nkx-3.1 [K09348]
* E2F2 (113912376): transcription factor E2F2 [K09389]
* SPI1 (113914989): transcription factor PU.1 [K09438]
* MITF (113917283): microphthalmia-associated transcription factor [K09455]
* HSP90B1 (113922031): endoplasmin [K09487]
* EGLN3 (113909953): prolyl hydroxylase EGLN3 [K09592; EC 1.14.11.29]
* EGLN1 (113919390): LOW QUALITY PROTEIN: egl nine homolog 1 [K09592; EC 1.14.11.29]
* EGLN2 (113935977): prolyl hydroxylase EGLN2 isoform X1 [K09592; EC 1.14.11.29]
* AGT (113923905): angiotensinogen isoform X1 [K09821]
* TRAF4 (113939327): TNF receptor-associated factor 4 isoform X1 [K09848]
* TRAF5 (113933278): TNF receptor-associated factor 5 isoform X1 [K09849]
* RASSF1 (113917140): Ras association domain-containing protein 1 [K09850]
* CXCL8 (113925270): interleukin-8 [K10030]
* CXCL12 (113919912): stromal cell-derived factor 1 isoform X1 [K10031]
* RUNX1T1 (113910798): CBFA2/RNUX1 translocation partner 1 [K10053]
* PML (113909431): protein PML isoform X1 [K10054; EC 2.3.2.-]
* ZBTB16 (113914104): zinc finger and BTB domain-containing protein 16 [K10055]
* PMAIP1 (113913342): phorbol-12-myristate-13-acetate-induced protein 1 [K10131]
* BBC3 (113936070): bcl-2-binding component 3 [K10132]
* DDB2 (113913864): DNA damage-binding protein 2 isoform X1 [K10140]
* CCND2 (113921399): G1/S-specific cyclin-D2 [K10151]
* CCND3 (113926716): G1/S-specific cyclin-D3 isoform X1 [K10152]
* KEAP1 (113915830): kelch-like ECH-associated protein 1 [K10456]
* ZBTB17 (113931800): zinc finger and BTB domain-containing protein 17 isoform X1 [K10500]
* PTCH2 (113926440): protein patched homolog 2 isoform X1 [K11101]
* TERT (113928377): telomerase reverse transcriptase isoform X1 [K11126; EC 2.7.7.49]
* JAK1 (113908976): tyrosine-protein kinase JAK1 [K11217; EC 2.7.10.2]
* JAK3 (113918596): tyrosine-protein kinase JAK3 isoform X1 [K11218; EC 2.7.10.2]
* STAT1 (113919574): signal transducer and activator of transcription 1-alpha/beta [K11220]
* STAT2 (113922098): signal transducer and activator of transcription 2 isoform X1 [K11221]
* STAT4 (113920911): signal transducer and activator of transcription 4 [K11222]
* 113939059: signal transducer and activator of transcription 5A [K11223]
* STAT5B (113939349): signal transducer and activator of transcription 5B [K11224]
* STAT6 (113922017): signal transducer and activator of transcription 6 [K11225]
* NCOA3 (113938357): nuclear receptor coactivator 3 isoform X1 [K11256; EC 2.3.1.48]
* PTGS2 (113933515): prostaglandin G/H synthase 2 [K11987; EC 1.14.99.1]
* SHH (113910924): sonic hedgehog protein isoform X1 [K11988]
* ARHGEF1 (113936356): rho guanine nucleotide exchange factor 1 isoform X1 [K12330]
* ARHGEF11 (113931956): rho guanine nucleotide exchange factor 11 isoform X1 [K12331]
* RASGRP2 (113914097): RAS guanyl-releasing protein 2 isoform X1 [K12361]
* RASGRP3 (113937489): ras guanyl-releasing protein 3 isoform X1 [K12362]
* RASGRP4 (113935777): RAS guanyl-releasing protein 4 isoform X1 [K12363]
* NOS2 (113907948): nitric oxide synthase, inducible isoform X1 [K13241; EC 1.14.13.39]
* TGFB1 (113936424): transforming growth factor beta-1 proprotein isoform X1 [K13375]
* TGFB2 (113932123): transforming growth factor beta-2 proprotein isoform X1 [K13376]
* TGFB3 (113910186): transforming growth factor beta-3 proprotein isoform X1 [K13377]
* IGF2 (113914579): insulin-like growth factor II isoform X1 [K13769]
* BAK1 (113927365): bcl-2 homologous antagonist/killer isoform X1 [K14021]
* EML4 (113937207): echinoderm microtubule-associated protein-like 4 [K15420]
* ARNT2 (113909401): aryl hydrocarbon receptor nuclear translocator 2 [K15589]
* 113914287: baculoviral IAP repeat-containing protein 2 [K16060]
* 113914288: baculoviral IAP repeat-containing protein 3 [K16060]
* BIRC7 (113938341): baculoviral IAP repeat-containing protein 7 [K16061]
* BCL2L11 (113937311): bcl-2-like protein 11 isoform X1 [K16341]
* EDN1 (113928058): endothelin-1 [K16366]
* GLI1 (113923130): zinc finger protein GLI1 [K16797]
* GLI2 (113920980): zinc finger protein GLI2 [K16798]
* VEGFB (113914350): vascular endothelial growth factor B isoform X1 [K16858]
* PGF (113909873): placenta growth factor isoform X1 [K16859]
* PDGFB (113922743): platelet-derived growth factor subunit B isoform X1 [K17386]
* ROCK2 (113937156): rho-associated protein kinase 2 isoform X1 [K17388; EC 2.7.11.39]
* E2F1 (113938493): transcription factor E2F1 [K17454]
* FGF1 (113928886): fibroblast growth factor 1 isoform X1 [K18496]
* FGF2 (113925505): LOW QUALITY PROTEIN: fibroblast growth factor 2 [K18497]
* KIF7 (113909813): kinesin-like protein KIF7 isoform X1 [K18806]
* PLEKHG5 (113933022): pleckstrin homology domain-containing family G member 5 [K19464]
* PRKCB (113932280): protein kinase C beta type isoform X1 [K19662; EC 2.7.11.13]
* PRKCG (113935801): protein kinase C gamma type isoform X1 [K19663; EC 2.7.11.13]
* NOTCH2 (113924804): neurogenic locus notch homolog protein 2 [K20994]
* NOTCH3 (113918459): neurogenic locus notch homolog protein 3 [K20995]
* NOTCH4 (113926525): neurogenic locus notch homolog protein 4 isoform X1 [K20996]
* BMP2 (113938590): bone morphogenetic protein 2 [K21283]
* JAG2 (113910502): jagged-2 [K21635]
* TXNRD2 (113912307): thioredoxin reductase 2, mitochondrial isoform X1 [K22182; EC 1.8.1.9]
* TXNRD3 (113918078): thioredoxin reductase 3 isoform X3 [K22182; EC 1.8.1.9]
* 113921420: thioredoxin reductase 1, cytoplasmic isoform X1 [K22182; EC 1.8.1.9]
* FGF23 (113922508): fibroblast growth factor 23 [K22428]
* FGF21 (113936764): fibroblast growth factor 21 [K22429]
* SMAD3 (113909118): mothers against decapentaplegic homolog 3 isoform X1 [K23605]
* 113913994: glutathione S-transferase P-like [K23790; EC 2.5.1.18]
* GSTP1 (113914159): LOW QUALITY PROTEIN: glutathione S-transferase P [K23790; EC 2.5.1.18]
* 113914398: glutathione S-transferase P [K23790; EC 2.5.1.18]
* 113920419: glutathione S-transferase P-like [K23790; EC 2.5.1.18]
* 113924221: glutathione S-transferase P-like [K23790; EC 2.5.1.18]
* 113937552: glutathione S-transferase P-like [K23790; EC 2.5.1.18]

The pathway described above: Pathways in cancer - Zalophus californianus (California sea lion)
KEGG pathway zca05200
